MapMan bin: 18 > 4 > 5 > 7
Species: Solanum tuberosum
Database: MapMan bin assignment (Mercator4 v7, UniTato)
Identifier: 18.4.5.7
Parent bin: 18 > 4 > 5

Genes assigned to this bin (2):
- Soltu.DM.03G011380
- Soltu.DM.11G005020
